AGORA2 Collinsella aerofaciens ERR2230102: Purine catabolism
Organism: Collinsella aerofaciens ERR2230102
9 reactions and 6 genes.

1. 5aizc decarboxylase (5AIZCDC), EC 4.1.1.21
   5-amino-1-(5-phospho-D-ribosyl)imidazole-4-carboxylate + H+ => 5-amino-1-(5-phospho-D-ribosyl)imidazole + CO2  (cytosol)
   Genes: (unknown gene and ERR2230102.contigs.RAST.CDS.1067) or ERR2230102.contigs.RAST.CDS.1067

2. adenosine hydrolase (ADNUC), EC 3.2.2.8
   Adenosine + H2O => Adenine + D-ribose  (cytosol)
   Genes: ERR2230102.contigs.RAST.CDS.19

3. Purine-Nucleoside Phosphorylase (Deoxyadenosine) (PUNP2), EC 2.4.2.1
   2-deoxyadenosine + phosphate <=> 2-Deoxy-D-ribose 1-phosphate + Adenine  (cytosol)
   Genes: ERR2230102.contigs.RAST.CDS.1912

4. Purine-Nucleoside Phosphorylase (Deoxyguanosine) (PUNP4), EC 2.4.2.1, 2.4.2.4
   Deoxyguanosine + phosphate <=> 2-Deoxy-D-ribose 1-phosphate + Guanine  (cytosol)
   Genes: ERR2230102.contigs.RAST.CDS.1912

5. Purine-Nucleoside Phosphorylase (Deoxyinosine) (PUNP6), EC 2.4.2.1, 2.4.2.4
   Deoxyinosine + phosphate <=> 2-Deoxy-D-ribose 1-phosphate + Hypoxanthine  (cytosol)
   Genes: ERR2230102.contigs.RAST.CDS.1912

6. Purine-Nucleoside Phosphorylase (Inosine) (PUNP5), EC 2.4.2.1, 2.4.2.15
   Inosine + phosphate <=> Hypoxanthine + alpha-D-Ribose 1-phosphate  (cytosol)
   Genes: ERR2230102.contigs.RAST.CDS.1912

7. Purine-Nucleoside Phosphorylase (Guanosine) (PUNP3), EC 2.4.2.1, 2.4.2.15
   Guanosine + phosphate <=> Guanine + alpha-D-Ribose 1-phosphate  (cytosol)
   Genes: ERR2230102.contigs.RAST.CDS.1912

8. xanthine phosphoribosyltransferase (XPPT), EC 2.4.2.22, 2.4.2.8
   5-Phospho-alpha-D-ribose 1-diphosphate + Xanthine => Diphosphate + Xanthosine 5-phosphate  (cytosol)
   Genes: ERR2230102.contigs.RAST.CDS.773 or ERR2230102.contigs.RAST.CDS.832

9. Xanthine:NAD+ Oxidoreductase (r0502), EC 1.17.1.4
   H2O + NAD+ + Xanthine => H+ + NADH + Urate  (cytosol)
   Genes: ERR2230102.contigs.RAST.CDS.1770 and unknown gene and ERR2230102.contigs.RAST.CDS.1770